Pathway: Lysine biosynthesis - Pseudomonas glycinae
KEGG pathway pgy00300
Organism: Pseudomonas glycinae (Prokaryotes > Bacteria > other Gammaproteobacteria > Pseudomonas)
Genes are placed on KEGG's reference pathway by orthology. The organism may not use every step.
Class: Metabolism > Amino acid metabolism

[Lysine biosynthesis, succinyl-DAP pathway, aspartate => lysine (module M00016, complete in this genome)]
(1) L-Aspartate => 4-Phospho-L-aspartate. ATP + L-Aspartate <=> ADP + 4-Phospho-L-aspartate (R00480, EC 2.7.2.4). Catalysed by aspartate kinase: AWU82_25375.
(2) 4-Phospho-L-aspartate => L-Aspartate 4-semialdehyde. L-Aspartate 4-semialdehyde + Orthophosphate + NADP+ <=> 4-Phospho-L-aspartate + NADPH + H+ (R02291, EC 1.2.1.11). Catalysed by aspartate-semialdehyde dehydrogenase: asd (AWU82_02455).
(3) L-Aspartate 4-semialdehyde => (2S,4S)-4-Hydroxy-2,3,4,5-tetrahydrodipicolinate. L-Aspartate 4-semialdehyde + Pyruvate <=> (2S,4S)-4-Hydroxy-2,3,4,5-tetrahydrodipicolinate + H2O (R10147, EC 4.3.3.7). Catalysed by 4-hydroxy-tetrahydrodipicolinate synthase: AWU82_22910, AWU82_23230.
(4) (2S,4S)-4-Hydroxy-2,3,4,5-tetrahydrodipicolinate => 2,3,4,5-Tetrahydrodipicolinate. 2,3,4,5-Tetrahydrodipicolinate + NAD+ + H2O <=> (2S,4S)-4-Hydroxy-2,3,4,5-tetrahydrodipicolinate + NADH + H+ (R04198, EC 1.17.1.8). Catalysed by 4-hydroxy-tetrahydrodipicolinate reductase: AWU82_20060. Alternatively: 2,3,4,5-Tetrahydrodipicolinate + NADP+ + H2O <=> (2S,4S)-4-Hydroxy-2,3,4,5-tetrahydrodipicolinate + NADPH + H+ (R04199, EC 1.17.1.8). Catalysed by 4-hydroxy-tetrahydrodipicolinate reductase: AWU82_20060.
(5) 2,3,4,5-Tetrahydrodipicolinate => N-Succinyl-2-L-amino-6-oxoheptanedioate. Succinyl-CoA + 2,3,4,5-Tetrahydrodipicolinate + H2O <=> CoA + N-Succinyl-2-L-amino-6-oxoheptanedioate (R04365, EC 2.3.1.117). Catalysed by 2,3,4,5-tetrahydropyridine-2,6-dicarboxylate N-succinyltransferase: dapD (AWU82_03470).
(6) N-Succinyl-2-L-amino-6-oxoheptanedioate <=> N-Succinyl-LL-2,6-diaminoheptanedioate. N-Succinyl-LL-2,6-diaminoheptanedioate + 2-Oxoglutarate <=> N-Succinyl-2-L-amino-6-oxoheptanedioate + L-Glutamate (R04475, EC 2.6.1.17). Catalysed by acetylornithine/N-succinyldiaminopimelate aminotransferase: AWU82_09070, AWU82_27325; N-succinyldiaminopimelate aminotransferase: dapC (AWU82_03635).
(7) N-Succinyl-LL-2,6-diaminoheptanedioate => LL-2,6-Diaminoheptanedioate. N-Succinyl-LL-2,6-diaminoheptanedioate + H2O <=> Succinate + LL-2,6-Diaminoheptanedioate (R02734, EC 3.5.1.18). Catalysed by succinyl-diaminopimelate desuccinylase: AWU82_03445.
(8) LL-2,6-Diaminoheptanedioate <=> meso-2,6-Diaminoheptanedioate (R02735, EC 5.1.1.7). Catalysed by diaminopimelate epimerase: AWU82_07380, AWU82_11365.
(9) meso-2,6-Diaminoheptanedioate => L-Lysine. meso-2,6-Diaminoheptanedioate <=> L-Lysine + CO2 (R00451, EC 4.1.1.20). Catalysed by diaminopimelate decarboxylase: lysA (AWU82_07385).

[Further reactions]
  2-Oxoadipate <=> L-2-Aminoadipate. L-2-Aminoadipate + 2-Oxoglutarate <=> 2-Oxoadipate + L-Glutamate (R01939, EC 2.6.1.39). Catalysed by 2-aminoadipate transaminase: AWU82_01520.
  meso-2,6-Diaminoheptanedioate => UDP-N-acetylmuramoyl-L-alanyl-gamma-D-glutamyl-meso-2,6-diaminopimelate. ATP + UDP-N-acetylmuramoyl-L-alanyl-D-glutamate + meso-2,6-Diaminoheptanedioate <=> ADP + Orthophosphate + UDP-N-acetylmuramoyl-L-alanyl-gamma-D-glutamyl-meso-2,6-diaminopimelate (R02788, EC 6.3.2.13). Catalysed by UDP-N-acetylmuramoyl-L-alanyl-D-glutamate--2,6-diaminopimelate ligase: AWU82_27515.
  UDP-N-acetylmuramoyl-L-alanyl-gamma-D-glutamyl-meso-2,6-diaminopimelate => UDP-N-acetylmuramoyl-L-alanyl-D-glutamyl-6-carboxy-L-lysyl-D-alanyl-D-alanine. ATP + UDP-N-acetylmuramoyl-L-alanyl-gamma-D-glutamyl-meso-2,6-diaminopimelate + D-Alanyl-D-alanine <=> ADP + Orthophosphate + UDP-N-acetylmuramoyl-L-alanyl-D-glutamyl-6-carboxy-L-lysyl-D-alanyl-D-alanine (R04617, EC 6.3.2.10). Catalysed by UDP-N-acetylmuramoyl-tripeptide--D-alanyl-D-alanine ligase: AWU82_27510.
  L-Homoserine <=> L-Aspartate 4-semialdehyde. L-Homoserine + NAD+ <=> L-Aspartate 4-semialdehyde + NADH + H+ (R01773, EC 1.1.1.3). Catalysed by homoserine dehydrogenase: AWU82_18740, AWU82_29365.
  L-Homoserine <=> L-Aspartate 4-semialdehyde. L-Homoserine + NADP+ <=> L-Aspartate 4-semialdehyde + NADPH + H+ (R01775, EC 1.1.1.3). Catalysed by homoserine dehydrogenase: AWU82_18740, AWU82_29365.

[Modules complete in this genome]
  Lysine biosynthesis, succinyl-DAP pathway, aspartate => lysine (M00016)
